Organism: Homoserinimonas aerilata. Proteins placed by automatic annotation (unreviewed entries).

Member: UDP-N-acetylglucosamine diphosphorylase (EC 2.7.7.23); glucosamine-1-phosphate N-acetyltransferase (EC 2.3.1.157). Genes: glmU (FB562_0289, A0A542YGP7)
  N-acetyl-alpha-D-glucosamine 1-phosphate + UTP + H(+) = UDP-N-acetyl-alpha-D-glucosamine + diphosphate [RHEA:13509]
  alpha-D-glucosamine 1-phosphate + acetyl-CoA = N-acetyl-alpha-D-glucosamine 1-phosphate + CoA + H(+) [RHEA:13725]

Pathway: LPS lipid A biosynthesis (bacterial outer membrane biogenesis) in Homoserinimonas aerilata.
